Pathway: Taurine and hypotaurine metabolism - Paraburkholderia largidicola
KEGG pathway plad00430
Organism: Paraburkholderia largidicola (Prokaryotes > Bacteria > Betaproteobacteria > Paraburkholderia)
Genes are placed on KEGG's reference pathway by orthology. The organism may not use every step.
Only part of this genome's gene assignments is listed here.
Class: Metabolism > Metabolism of other amino acids

Phosphate acetyltransferase-acetate kinase pathway, acetyl-CoA => acetate (module M00579, complete in this genome)
1) Acetyl-CoA <=> Acetyl phosphate. Acetyl-CoA + Orthophosphate <=> CoA + Acetyl phosphate (R00230, EC 2.3.1.8). Catalysed by phosphate acetyltransferase: PPGU16_54080.
2) Acetyl phosphate <=> Acetate. ATP + Acetate <=> ADP + Acetyl phosphate (R00315, EC 2.7.2.1). Catalysed by acetate kinase: ackA (PPGU16_54070).

Modules complete in this genome
Phosphate acetyltransferase-acetate kinase pathway, acetyl-CoA => acetate (M00579)
